MapMan bin: Protein translocation > chloroplast > thylakoid membrane Tat translocation system
Species: Brassica napus
Database: MapMan bin assignment (PLAZA 5.0)
Identifier: 23.1.6
Parent bin: Protein translocation > chloroplast
Child terms with annotated genes: Protein translocation > chloroplast > thylakoid membrane Tat translocation system > component cpTatC (4); Protein translocation > chloroplast > thylakoid membrane Tat translocation system > component Tha4 (6); Protein translocation > chloroplast > thylakoid membrane Tat translocation system > component HCF106 (4)

Protein translocation > chloroplast > thylakoid membrane Tat translocation system > component cpTatC (4):
C02p49070, A02p31690, C07p31580, A06p44670

Protein translocation > chloroplast > thylakoid membrane Tat translocation system > component Tha4 (6):
A02p38290, A06p38070, A09p04970, C02p57620, C07p40140, C09p05370

Protein translocation > chloroplast > thylakoid membrane Tat translocation system > component HCF106 (4):
A02p11810, A03p15670, C02p19650, C03p18310
